Protein homeostasis > ubiquitin-proteasome system > 26S proteasome
Solanum lycopersicum, MapMan bin assignment (MapMan store resource 539)

Identifier: 19.2.5
Parent bin: Protein homeostasis > ubiquitin-proteasome system
Child terms with annotated genes: Protein homeostasis > ubiquitin-proteasome system > 26S proteasome > 20S core particle (25); Protein homeostasis > ubiquitin-proteasome system > 26S proteasome > 19S regulatory particle (30); Protein homeostasis > ubiquitin-proteasome system > 26S proteasome > regulation (2)

Protein homeostasis > ubiquitin-proteasome system > 26S proteasome > 20S core particle (25):
- Solyc03g063420
- LOC101249580 (proteasome subunit beta type-2-B)
- LOC101256141 (proteasome subunit alpha type-3)
- LOC101250370 (proteasome subunit alpha type-6)
- LOC101248875 (proteasome subunit beta type-7-A)
- Solyc02g086780
- LOC101258795 (uncharacterized LOC101258795)
- LOC101246538 (PAC4 domain-containing protein)
- LOC101251571 (proteasome subunit beta type-7-A)
- LOC101258917 (proteasome maturation factor UMP1-like)
- LOC101266585 (proteasome subunit beta type-1)
- LOC101250118 (proteasome subunit beta type-5)
- LOC101245889 (proteasome subunit alpha type-2-A)
- LOC101247093 (proteasome subunit alpha type-5)
- LOC101256394 (proteasome subunit beta type-6)
- PAD1 (proteasome alpha subunit)
- Solyc04g009410
- Solyc04g080590
- LOC101266742 (proteasome subunit alpha type-5)
- LOC101251952 (proteasome subunit beta type-4)
- LOC101266536 (proteasome activator subunit 4)
- LOC101257034 (proteasome subunit alpha type-4)
- LOC101253544 (proteasome subunit alpha type-3)
- LOC101248389 (uncharacterized LOC101248389)
- LOC101247839 (proteasome subunit alpha type-2-B)

Protein homeostasis > ubiquitin-proteasome system > 26S proteasome > 19S regulatory particle (30):
LOC101245359, LOC101245649, LOC101245654, LOC101249287, LOC101249344, LOC101250015, LOC101252199, LOC101255444, LOC101258384, LOC101259629, LOC101259750, LOC101259892, LOC101261856, LOC101261929, LOC101262927, LOC101263071, LOC101263403, LOC101264976, LOC101267337, LOC101267617, LOC101267619, LOC101268289, LOC101268371, LOC101268879, RPT4a,
Solyc01g099760, Solyc01g111710, Solyc05g013030, Solyc08g021990, Solyc10g008180

Protein homeostasis > ubiquitin-proteasome system > 26S proteasome > regulation (2):
- Solyc11g062310
- LOC101244518 (probable proteasome inhibitor)
